# Pyruvate metabolism - Lactiplantibacillus koreensis CBA3605
KEGG pathway lks00620
Organism: Lactiplantibacillus koreensis CBA3605
Derived from the reference map by orthology, which does not show that the pathway is active here.
Only part of this genome's gene assignments is listed here.
Class: Metabolism > Carbohydrate metabolism

Reactions
- Enzyme N6-(dihydrolipoyl)lysine <=> Enzyme N6-(lipoyl)lysine. Enzyme N6-(dihydrolipoyl)lysine + NAD+ <=> Enzyme N6-(lipoyl)lysine + NADH + H+ (R07618, EC 1.8.1.4). Catalysed by dihydrolipoyl dehydrogenase: lpdA (C5Z25_01985).
- Phosphoenolpyruvate => Pyruvate. ATP + Pyruvate <=> ADP + Phosphoenolpyruvate (R00200, EC 2.7.1.40). Catalysed by pyruvate kinase: pyk (C5Z25_01035).
- Phosphoenolpyruvate => Pyruvate. Nucleoside triphosphate + Pyruvate <=> NDP + Phosphoenolpyruvate (R02320, EC 2.7.1.40). Catalysed by pyruvate kinase: pyk.
